Pathway: Xylene degradation - Corynebacterium qintianiae
KEGG pathway cqn00622
Organism: Corynebacterium qintianiae (Prokaryotes > Bacteria > Actinomycetota > Corynebacterium)
The steps and any description are KEGG's general ones. This genome's genes are matched to them by orthology.
Class: Metabolism > Xenobiotics biodegradation and metabolism

Reactions
4-Methylcatechol => 2-Hydroxy-5-methyl-cis,cis-muconic semialdehyde. 4-Methylcatechol + Oxygen <=> 2-Hydroxy-5-methyl-cis,cis-muconic semialdehyde (R05295, EC 1.13.11.2). Catalysed by catechol 2,3-dioxygenase: G7Y29_05790.
2,3-Dihydroxytoluene => 2-Hydroxy-6-keto-2,4-heptadienoate. 2,3-Dihydroxytoluene + Oxygen <=> 2-Hydroxy-6-keto-2,4-heptadienoate (R04089, EC 1.13.11.2). Catalysed by catechol 2,3-dioxygenase: G7Y29_05790.
